L-methionine biosynthesis via salvage pathway in Coniosporium apollinis CBS 100218

Class: Amino-acid biosynthesis. Proteins placed by automatic annotation (unreviewed entries).

Sub-pathway: S-methyl-5-thio-alpha-D-ribose 1-phosphate from S-methyl-5'-thioadenosine (phosphorylase route)
Step 1 of 1: S-methyl-5'-thioadenosine phosphorylase (EC 2.4.2.28). Genes: W97_09111 (R7Z6W2)
  S-methyl-5'-thioadenosine + phosphate = 5-(methylsulfanyl)-alpha-D-ribose 1-phosphate + adenine [RHEA:11852]

Sub-pathway: L-methionine from S-methyl-5-thio-alpha-D-ribose 1-phosphate
Step 1 of 6: S-methyl-5-thioribose-1-phosphate isomerase (EC 5.3.1.23). Genes: MRI1 (W97_04144, R7YSM9)
  5-(methylsulfanyl)-alpha-D-ribose 1-phosphate = 5-(methylsulfanyl)-D-ribulose 1-phosphate [RHEA:19989]
Step 2 of 6: methylthioribulose 1-phosphate dehydratase (EC 4.2.1.109). Genes: MDE1 (W97_01335, R7YKI9)
  5-(methylsulfanyl)-D-ribulose 1-phosphate = 5-methylsulfanyl-2,3-dioxopentyl phosphate + H2O [RHEA:15549]
Step 5 of 6: acireductone dioxygenase (Fe(2+)-requiring) (EC 1.13.11.54); acireductone dioxygenase (Ni(2+)-requiring) (EC 1.13.11.53). Genes: ADI1 (W97_05149, R7YVH6)
  1,2-dihydroxy-5-(methylsulfanyl)pent-1-en-3-one + O2 = 4-methylsulfanyl-2-oxobutanoate + formate + 2 H(+) [RHEA:24504]
  1,2-dihydroxy-5-(methylsulfanyl)pent-1-en-3-one + O2 = 3-(methylsulfanyl)propanoate + CO + formate + 2 H(+) [RHEA:14161]
